A KEGG organism pathway
Organism: Allocoprococcus comes (Prokaryotes > Bacteria > Clostridia > Allocoprococcus)
The steps and any description are KEGG's general ones. This genome's genes are matched to them by orthology.

Reaction sequence 1 (genes listed for only part of it)
1. Pyruvate + Thiamin diphosphate => 2-(alpha-Hydroxyethyl)thiamine diphosphate. Reaction R00014. No gene is listed for this step.
2. 2-(alpha-Hydroxyethyl)thiamine diphosphate + Enzyme N6-(lipoyl)lysine => [Dihydrolipoyllysine-residue acetyltransferase] S-acetyldihydrolipoyllysine + Thiamin diphosphate. Reaction R03270. No gene is listed for this step.
3. [Dihydrolipoyllysine-residue acetyltransferase] S-acetyldihydrolipoyllysine <=> Acetyl-CoA + Enzyme N6-(dihydrolipoyl)lysine. Reaction R02569. No gene is listed for this step.
Alternative to steps 1-3: Pyruvate => Acetyl-CoA. Pyruvate + CoA + NAD+ <=> Acetyl-CoA + CO2 + NADH + H+ (R00209, EC 1.2.1.104). Catalysed by dihydrolipoyl dehydrogenase: lpdA (I6K69_14255). Alternatively: 2 Reduced ferredoxin + Acetyl-CoA + CO2 + 2 H+ <=> 2 Oxidized ferredoxin + Pyruvate + CoA (R01196, EC 1.2.7.1). Catalysed by pyruvate-ferredoxin/flavodoxin oxidoreductase: nifJ (I6K69_14190). Alternatively: Pyruvate + CoA + Oxidized flavodoxin <=> Acetyl-CoA + CO2 + Reduced flavodoxin (R10866, EC 1.2.8.1). Catalysed by pyruvate-ferredoxin/flavodoxin oxidoreductase: nifJ.
4. Enzyme N6-(dihydrolipoyl)lysine <=> Enzyme N6-(lipoyl)lysine. Enzyme N6-(dihydrolipoyl)lysine + NAD+ <=> Enzyme N6-(lipoyl)lysine + NADH + H+ (R07618, EC 1.8.1.4). Catalysed by dihydrolipoyl dehydrogenase: lpdA.

Reaction sequence 2
1. Acetyl-CoA <=> Acetyl phosphate. Acetyl-CoA + Orthophosphate <=> CoA + Acetyl phosphate (R00230, EC 2.3.1.8). Catalysed by phosphate acetyltransferase: pta (I6K69_05625).
2. Acetyl phosphate <=> Acetate. ATP + Acetate <=> ADP + Acetyl phosphate (R00315, EC 2.7.2.1). Catalysed by acetate kinase: I6K69_00650.

Further reactions
Pyruvate <=> Phosphoenolpyruvate. ATP + Pyruvate + Orthophosphate <=> AMP + Phosphoenolpyruvate + Diphosphate (R00206, EC 2.7.9.1). Catalysed by pyruvate, orthophosphate dikinase: I6K69_14290.
Phosphoenolpyruvate => Pyruvate. ATP + Pyruvate <=> ADP + Phosphoenolpyruvate (R00200, EC 2.7.1.40). Catalysed by pyruvate kinase: pyk (I6K69_00545).
Acetyl-CoA + Formate <=> Pyruvate. Acetyl-CoA + Formate <=> CoA + Pyruvate (R00212, EC 2.3.1.54). Catalysed by formate C-acetyltransferase: pflB (I6K69_14475).
Acetyl-CoA => Acetoacetyl-CoA. 2 Acetyl-CoA <=> CoA + Acetoacetyl-CoA (R00238, EC 2.3.1.9). Catalysed by acetyl-CoA C-acetyltransferase: I6K69_14485, I6K69_14500.
(S)-Malate <=> Pyruvate. (S)-Malate + NAD+ <=> Pyruvate + CO2 + NADH + H+ (R00214, EC 1.1.1.38). Catalysed by malate dehydrogenase (oxaloacetate-decarboxylating): I6K69_15555.
Acetyl-CoA => Malonyl-CoA. ATP + Acetyl-CoA + HCO3- <=> ADP + Orthophosphate + Malonyl-CoA (R00742, EC 6.4.1.2). Catalysed by acetyl-CoA carboxylase, biotin carboxylase subunit: I6K69_13220; acetyl-CoA carboxylase biotin carboxyl carrier protein: accB (I6K69_13210).
Acetyl-CoA => alpha-Isopropylmalate. alpha-Isopropylmalate + CoA <=> Acetyl-CoA + 3-Methyl-2-oxobutanoic acid + H2O (R01213, EC 2.3.3.13). Catalysed by 2-isopropylmalate synthase: I6K69_00005.
Oxaloacetate <=> Phosphoenolpyruvate. ATP + Oxaloacetate <=> ADP + Phosphoenolpyruvate + CO2 (R00341, EC 4.1.1.49). Catalysed by phosphoenolpyruvate carboxykinase (ATP): pckA (I6K69_12965).
Phosphoenolpyruvate => Pyruvate. Nucleoside triphosphate + Pyruvate <=> NDP + Phosphoenolpyruvate (R02320, EC 2.7.1.40). Catalysed by pyruvate kinase: pyk.
Oxaloacetate => Pyruvate. Oxaloacetate + 2 Sodium cation <=> Pyruvate + CO2 + 2 Sodium cation (R12212, EC 7.2.4.2). Catalysed by oxaloacetate decarboxylase (Na+ extruding) subunit alpha: I6K69_00050; carboxybiotin decarboxylase: I6K69_00045.
(S)-Malate <=> Fumarate. (S)-Malate <=> Fumarate + H2O (R01082, EC 4.2.1.2). Catalysed by fumarate hydratase subunit alpha: I6K69_10075; fumarate hydratase subunit beta: I6K69_10085.
(S)-Lactate <=> Pyruvate. (S)-Lactate + NAD+ <=> Pyruvate + NADH + H+ (R00703, EC 1.1.1.27). Catalysed by L-lactate dehydrogenase: I6K69_07690.
Acetaldehyde <=> Acetate. Acetaldehyde + NAD+ + H2O <=> Acetate + NADH + H+ (R00710, EC 1.2.1.3). Catalysed by aldehyde dehydrogenase (NAD+): I6K69_03355.
(R)-S-Lactoylglutathione => (R)-Lactate. (R)-S-Lactoylglutathione + H2O <=> Glutathione + (R)-Lactate (R01736, EC 3.1.2.6). Catalysed by hydroxyacylglutathione hydrolase: I6K69_15370.
(R)-S-Lactoylglutathione <=> Methylglyoxal. (R)-S-Lactoylglutathione <=> Glutathione + Methylglyoxal (R02530, EC 4.4.1.5). Catalysed by lactoylglutathione lyase: I6K69_03440, I6K69_05215, I6K69_14115, I6K69_15905.

Name of this pathway: Pyruvate metabolism - Allocoprococcus comes
KEGG pathway ccom00620
Class: Metabolism > Carbohydrate metabolism

Modules complete in this genome
Phosphate acetyltransferase-acetate kinase pathway, acetyl-CoA => acetate (M00579)
Pyruvate oxidation, pyruvate => acetyl-CoA (M00307)
